# Coenzyme metabolism > pyridoxalphosphate biosynthesis > pyridoxal 5'-phosphate synthase complex

Organism: Zoysia japonica ssp. nagirizaki
Source: MapMan bin assignment (PLAZA 5.0)

Coenzyme metabolism > pyridoxalphosphate biosynthesis > pyridoxal 5'-phosphate synthase complex > synthase component (2):
Zjn_sc00162.1.g00040.1.sm.mk, Zjn_sc00096.1.g00060.1.am.mk

Coenzyme metabolism > pyridoxalphosphate biosynthesis > pyridoxal 5'-phosphate synthase complex > glutaminase component (1):
Zjn_sc00045.1.g04730.1.sm.mkhc

Identifier: 7.7.1
Parent bin: Coenzyme metabolism > pyridoxalphosphate biosynthesis
Child terms with annotated genes: Coenzyme metabolism > pyridoxalphosphate biosynthesis > pyridoxal 5'-phosphate synthase complex > synthase component (2); Coenzyme metabolism > pyridoxalphosphate biosynthesis > pyridoxal 5'-phosphate synthase complex > glutaminase component (1)
